# Lipopolysaccharide biosynthesis - Candidatus Electrothrix aestuarii
KEGG pathway eaj00540
Organism: Candidatus Electrothrix aestuarii (Prokaryotes > Bacteria > Thermodesulfobacteriota > Electrothrix)
The steps and any description are KEGG's general ones. This genome's genes are matched to them by orthology.
Only part of this genome's gene assignments is listed here.
Class: Metabolism > Glycan biosynthesis and metabolism

Lipopolysaccharide (LPS) is the major component of the outer membrane of Gram-negative bacteria consisting of three domains: a hydrophobic anchor called lipid A, a non-repeating core oligosaccharide (OS) and a repetitive glycan polymer called O-antigen or O-polysaccharide (O-PS). The enzymes for the biosynthesis of lipid A are well conserved among Gram-negative bacterial species. The core OS connecting lipid A with O-antigen is divided into inner and outer parts. Five core types, K-12 and R1-R4, are identified in Escherichia coli, with the common inner part composed of Kdo (ketodeoxyoctulosonic acid) and Hep (heptose) residues and the outer part made of various sugar residues. O-antigen is the most variable part used for serotyping of pathogenic Escherichia coli, where about 170 types are known. All three domains are involved in toxicity, pathogenicity, antimicrobial resistance and other activities.

KDO2-lipid A biosynthesis, Raetz pathway, LpxL-LpxM type (module M00060, partly present)
Step 1: UDP-N-acetyl-alpha-D-glucosamine => UDP-3-O-(3-hydroxytetradecanoyl)-N-acetylglucosamine. (3R)-3-Hydroxytetradecanoyl-[acyl-carrier protein] + UDP-N-acetyl-alpha-D-glucosamine <=> Acyl-carrier protein + UDP-3-O-(3-hydroxytetradecanoyl)-N-acetylglucosamine (R04567, EC 2.3.1.129). Catalysed by UDP-N-acetylglucosamine acyltransferase: lpxA (Q3M24_14580).
Step 2: UDP-3-O-(3-hydroxytetradecanoyl)-N-acetylglucosamine => UDP-3-O-(3-hydroxytetradecanoyl)-D-glucosamine. UDP-3-O-(3-hydroxytetradecanoyl)-N-acetylglucosamine + H2O <=> UDP-3-O-(3-hydroxytetradecanoyl)-D-glucosamine + Acetate (R04587, EC 3.5.1.108). Catalysed by UDP-3-O-[3-hydroxymyristoyl] N-acetylglucosamine deacetylase: lpxC (Q3M24_20920).
Step 3: UDP-3-O-(3-hydroxytetradecanoyl)-D-glucosamine => UDP-2,3-bis(3-hydroxytetradecanoyl)glucosamine. UDP-3-O-(3-hydroxytetradecanoyl)-D-glucosamine + (3R)-3-Hydroxytetradecanoyl-[acyl-carrier protein] <=> UDP-2,3-bis(3-hydroxytetradecanoyl)glucosamine + Acyl-carrier protein (R04550, EC 2.3.1.191). Catalysed by UDP-3-O-[3-hydroxymyristoyl] glucosamine N-acyltransferase: lpxD (Q3M24_18760).
Step 4: UDP-2,3-bis(3-hydroxytetradecanoyl)glucosamine => Lipid X. UDP-2,3-bis(3-hydroxytetradecanoyl)glucosamine + H2O <=> UMP + Lipid X (R04549, EC 3.6.1.54). Catalysed by UDP-2,3-diacylglucosamine hydrolase: lpxI (Q3M24_14585).
Step 5: UDP-2,3-bis(3-hydroxytetradecanoyl)glucosamine + Lipid X => Lipid A disaccharide. UDP-2,3-bis(3-hydroxytetradecanoyl)glucosamine + Lipid X <=> UDP + Lipid A disaccharide (R04606, EC 2.4.1.182). Catalysed by lipid-A-disaccharide synthase: lpxB (Q3M24_18415).
Step 6: Lipid A disaccharide => 2,3,2'3'-Tetrakis(3-hydroxytetradecanoyl)-D-glucosaminyl-1,6-beta-D-glucosamine 1,4'-bisphosphate. ATP + Lipid A disaccharide <=> ADP + 2,3,2'3'-Tetrakis(3-hydroxytetradecanoyl)-D-glucosaminyl-1,6-beta-D-glucosamine 1,4'-bisphosphate (R04657, EC 2.7.1.130). Catalysed by tetraacyldisaccharide 4'-kinase: lpxK (Q3M24_20910).
Step 7: 2,3,2'3'-Tetrakis(3-hydroxytetradecanoyl)-D-glucosaminyl-1,6-beta-D-glucosamine 1,4'-bisphosphate => 3-Deoxy-D-manno-octulosonyl-lipid IV(A). Reaction R04658.
Step 8: 3-Deoxy-D-manno-octulosonyl-lipid IV(A) => KDO2-lipid IVA. Reaction R05074.
Step 9: KDO2-lipid IVA => Lauroyl-KDO2-lipid IV(A). Reaction R05146.
Step 10: Lauroyl-KDO2-lipid IV(A) => KDO2-lipid A. Reaction R05075.

Further reactions
* 1-Dephospho-KDO2-lipid A => 1-PEtN-KDO2-lipid A. Phosphatidylethanolamine + 1-Dephospho-KDO2-lipid A <=> Diacylglycerol + 1-PEtN-KDO2-lipid A (R12202, EC 2.7.8.43). Catalysed by lipid A ethanolaminephosphotransferase: Q3M24_21115.
* KDO2-lipid A => KDO2-lipid A 1-(2-aminoethyl diphosphate). Phosphatidylethanolamine + KDO2-lipid A <=> Diacylglycerol + KDO2-lipid A 1-(2-aminoethyl diphosphate) (R11555, EC 2.7.8.43). Catalysed by lipid A ethanolaminephosphotransferase: Q3M24_21115.
* KDO2-lipid A 1-(2-aminoethyl diphosphate) => KDO2-lipid A 1,4'-bis(2-aminoethyl diphosphate). Phosphatidylethanolamine + KDO2-lipid A 1-(2-aminoethyl diphosphate) <=> Diacylglycerol + KDO2-lipid A 1,4'-bis(2-aminoethyl diphosphate) (R11557, EC 2.7.8.43). Catalysed by lipid A ethanolaminephosphotransferase: Q3M24_21115.

Other genes on the map
* waaF (Q3M24_11345): lipopolysaccharide heptosyltransferase II [K02843; EC 2.4.99.24]
